Path2Models BMID000000141994: Reactions with no subsystem (part 3 of 6)
Organism: Oceanimonas sp. (strain GK1)
809 reactions and 533 genes.

- a ThiI sulfur-carrier protein + AMP + a thiocarboxy-adenylated-[ThiS-Protein] <-> a [ThiI sulfur-carrier protein]-S-sulfanylcysteine + a carboxy-adenylated-[ThiS sulfur-carrier protein] in the intracellular. MNXR24016_i, no gene assigned.
- AMP + an L-cysteine desulfurase + a thiocarboxy-adenylated-[ThiS-Protein] <-> an [L-cysteine desulfurase]-S-sulfanyl-L-cysteine + a carboxy-adenylated-[ThiS sulfur-carrier protein] in the intracellular. MNXR22265_i, no gene assigned.
- an L-cysteine desulfurase + S-sulfanyl-[acceptor] <-> an [L-cysteine desulfurase]-S-sulfanyl-L-cysteine + a sulfur acceptor in the intracellular. MNXR49618_i, encoded by MetaCyc_GI6E_141_MONOMER or MetaCyc_GI6E_1373_MONOMER.
- L-cysteine zwitterion + an L-cysteine desulfurase <-> L-alanine zwitterion + an [L-cysteine desulfurase]-S-sulfanyl-L-cysteine in the intracellular. MNXR24160_i (EC 2.8.1.7), encoded by MetaCyc_GI6E_141_MONOMER or MetaCyc_GI6E_1373_MONOMER.
- H(+) + L-cysteine zwitterion + a sulfur acceptor <-> L-alanine zwitterion + S-sulfanyl-[acceptor] in the intracellular. MNXR62633_i (EC 2.8.1.7), encoded by MetaCyc_GI6E_141_MONOMER or MetaCyc_GI6E_1373_MONOMER.
- H(+) + S-adenosyl-L-homocysteine + 5'-deoxyadenosine + L-methionine zwitterion + an unsulfurated sulfur acceptor + 2-methylthio-N-6-isopentyl adenosine-37 tRNA <-> 2 S-adenosyl-L-methionine + N-6-isopentyl adenosine-37 tRNA + S-sulfanyl-[acceptor] in the intracellular. MNXR49860_i (EC 2.8.1.-), encoded by MetaCyc_GI6E_1304_MONOMER or MetaCyc_GI6E_1932_MONOMER.
- H(+) + biotin + 2 5'-deoxyadenosine + 2 L-methionine zwitterion + an unsulfurated sulfur acceptor <-> dethiobiotin(1-) + 2 S-adenosyl-L-methionine + S-sulfanyl-[acceptor] in the intracellular. MNXR49040_i (EC 2.8.1.6), encoded by MetaCyc_GI6E_1877_MONOMER.
- S-adenosyl-L-homocysteine + precorrin-2(7-) <-> S-adenosyl-L-methionine + precorrin-1(8-) in the intracellular. MNXR6043_i (EC 2.1.1.107), encoded by MetaCyc_GI6E_780_MONOMER.
- H(+) + S-adenosyl-L-homocysteine + precorrin-1(8-) <-> S-adenosyl-L-methionine + uroporphyrinogen III(8-) in the intracellular. S-adenosyl-L-methionine:uroporphyrinogen-III C-methyltransferase (EC 2.1.1.107), encoded by MetaCyc_GI6E_780_MONOMER or MetaCyc_GI6E_1347_MONOMER or MetaCyc_GI6E_1855_MONOMER. KEGG R07237.
- H(+) + 2 S-adenosyl-L-homocysteine + precorrin-2(7-) <-> 2 S-adenosyl-L-methionine + uroporphyrinogen III(8-) in the intracellular. MNXR5286_i (EC 2.1.1.107), encoded by MetaCyc_GI6E_1347_MONOMER.
- H(+) + S-adenosyl-L-homocysteine + a [protein]-N5-methyl-L-glutamine <-> S-adenosyl-L-methionine + a [protein]-L-glutamine in the intracellular. MNXR24116_i, encoded by MetaCyc_GI6E_1320_MONOMER.
- an alkylamine + a [protein]-L-glutamine <-> NH4(+) + a protein-N5-alkylglutamine in the intracellular. MNXR61515_i (EC 2.3.2.13), encoded by MetaCyc_GI6E_2067_MONOMER.
- 2 H(+) + carbamoyl phosphate(2-) + 2 ADP + phosphate <-> NH4(+) + 2 ATP + bicarbonate in the intracellular. R07641 (EC 6.3.4.16, 6.3.5.5), encoded by MetaCyc_GI6E_2547_MONOMER or MetaCyc_GI6E_2548_MONOMER or MetaCyc_GI6E_3151_MONOMER. KEGG R07641.
- H(+) + NADH(2-) + bicarbonate + propanoyl-CoA <-> CoA + H2O + NAD(+) + (S)-methylmalonate semialdehyde in the intracellular. MNXR62331_i (EC 1.2.1.27), encoded by MetaCyc_GI6E_3146_MONOMER.
- (R)-methylmalonate-semialdehyde <-> (S)-methylmalonate semialdehyde in the intracellular. RXN-14056, no gene assigned.
- H(+) + NADH(2-) + an [apo BCAA dehydrogenase E2 protein] N6-lipoyl-L-lysine <-> an [apo BCAA dehydrogenase E2 protein] N6-dihydrolipoyl-L-lysine + NAD(+) in the intracellular. MNXR22918_i (EC 1.8.1.4), no gene assigned.
- H(+) + NADH(2-) + lipoamide <-> (R)-dihydrolipoamide + NAD(+) in the intracellular. Dihydrolipoamide:NAD+ oxidoreductase (EC 1.8.1.4), encoded by MetaCyc_GI6E_3174_MONOMER. KEGG R01698.
- H2O + 2 NAD(+) + UDP-N-acetyl-alpha-D-mannosamine <-> 3 H(+) + 2 NADH(2-) + UDP-N-acetyl-beta-D-mannosaminouronate in the intracellular. MNXR64215_i (EC 1.1.1.-), no gene assigned.
- H(+) + UDP + beta-D-ManNAcA-(1->4)-alpha-D-GlcNAc-1-diphospho-ditrans,octacis-undecaprenol <-> N-acetyl-D-glucosaminyldiphospho-ditrans,octacis-undecaprenol + UDP-N-acetyl-beta-D-mannosaminouronate in the intracellular. MNXR56888_i (EC 2.4.1.180), no gene assigned.
- UDP-N-acetyl-alpha-D-glucosamine(2-) + ditrans,octacis-undecaprenyl phosphate <-> N-acetyl-D-glucosaminyldiphospho-ditrans,octacis-undecaprenol + UMP(2-) in the intracellular. UDP-N-acetyl-D-glucosamine:undecaprenyl-phosphate N-acetyl-D-glucosamine phosphotransferase (EC 2.7.8.33), no gene assigned. KEGG R08856.
- H(+) + 2 H(+) + UMP(2-) + 2 phosphate <-> UTP (3-) + 2 H2O in the intracellular. MNXR14429_i (EC 3.1.3.2, 3.6.1.29, 3.6.1.5), no gene assigned.
- H2O + an oxidized flavodoxin + dUTP(3-) <-> UTP (3-) + a reduced flavodoxin in the intracellular. MNXR24364_i, no gene assigned.
- H2O + dATP + an oxidized flavodoxin <-> ATP + a reduced flavodoxin in the intracellular. MNXR24365_i, no gene assigned.
- H2O + dGTP(3-) + an oxidized flavodoxin <-> a reduced flavodoxin + GTP in the intracellular. MNXR24366_i, no gene assigned.
- H2O + dCTP(3-) + an oxidized flavodoxin <-> a reduced flavodoxin + CTP(3-) in the intracellular. MNXR24363_i, no gene assigned.
- 7-oxoheptanoyl-[acyl-carrier-protein]: + an oxidized flavodoxin + H2O <-> a pimelyl-[acp] + a reduced flavodoxin + H(+) in the intracellular. RXN-13837, no gene assigned.
- acyl-[acyl-carrier protein] + 2 a reduced flavodoxin + 3 dioxygen <-> a pimelyl-[acp] + an n-alkanal + 2 an oxidized flavodoxin + 3 H2O + H(+) in the intracellular. RXN-13834, no gene assigned.
- H(+) + a pimelyl-[acp] + L-alanine zwitterion <-> 8-amino-7-oxononanoic acid zwitterion + CO(2) + holo-[acyl-carrier protein] in the intracellular. MNXR37414_i (EC 2.3.1.47), encoded by MetaCyc_GI6E_1878_MONOMER.
- a palmitoyl-[acp] + a malonyl-[acp] <-> a 3-oxo-stearoyl-[acp] + CO(2) + holo-[acyl-carrier protein] in the intracellular. RXN3O-1803, no gene assigned.
- H(+) + a palmitoyl-[acp] + malonyl-CoA <-> a 3-oxo-stearoyl-[acp] + CoA + CO(2) in the intracellular. MNXR63788_i (EC 2.3.1.41), encoded by MetaCyc_GI6E_2050_MONOMER.
- glycine + a [glycine-cleavage complex H protein] N6-lipoyl-L-lysine <-> a [glycine-cleavage complex H protein] N6-aminomethyldihydrolipoyl-L-lysine + CO(2) in the intracellular. MNXR20389_i (EC 1.4.4.2), encoded by MetaCyc_GI6E_1559_MONOMER.
- H(+) + 2-carboxyl-cerotoyl-CoA <-> hexacosanoyl-CoA + CO(2) in the intracellular. MNXR64061_i (EC 6.4.1.3), encoded by MetaCyc_GI6E_3149_MONOMER.
- H(+) + (S)-methylmalonyl-CoA <-> CO(2) + propanoyl-CoA in the intracellular. MNXR62031_i (EC 4.1.1.41), encoded by MetaCyc_GI6E_3149_MONOMER.
- diphosphate(3-) + AMP + propanoyl-CoA <-> CoA + ATP + propionate in the intracellular. MNXR62077_i (EC 6.2.1.17), encoded by MetaCyc_GI6E_2063_MONOMER.
- propionate + succinyl-CoA <-> succinate(2-) + propanoyl-CoA in the intracellular. MNXR63861_i (EC 2.8.3.-), no gene assigned.
- H(+) + (R)-methylmalonyl-CoA <-> CO(2) + propanoyl-CoA in the intracellular. MNXR63862_i (EC 4.1.1.41), encoded by MetaCyc_GI6E_3149_MONOMER.
- H(+) + ADP + phosphate + (S)-methylmalonyl-CoA <-> ATP + bicarbonate + propanoyl-CoA in the intracellular. MNXR62080_i (EC 6.4.1.3), encoded by MetaCyc_GI6E_3149_MONOMER.
- H(+) + ADP + phosphate + malonyl-CoA <-> acetyl-CoA(4-) + ATP + bicarbonate in the intracellular. MNXR61852_i (EC 6.4.1.2), encoded by MetaCyc_GI6E_1198_MONOMER or MetaCyc_GI6E_1199_MONOMER or MetaCyc_GI6E_2681_MONOMER or MetaCyc_GI6E_3149_MONOMER.
- H(+) + a carboxylated-biotinylated [BCCP dimer] + ADP + phosphate <-> ATP + bicarbonate + a biotinylated [BCCP dimer] in the intracellular. MNXR20175_i (EC 6.3.4.14), encoded by MetaCyc_GI6E_1198_MONOMER.
- oxaloacetate + phosphate <-> bicarbonate + phosphoenolpyruvate in the intracellular. MNXR6776_i (EC 4.1.1.31), encoded by MetaCyc_GI6E_204_MONOMER.
- CO(2) + phosphoenolpyruvate + IDP <-> ITP(3-) + oxaloacetate in the intracellular. MNXR62608_i (EC 4.1.1.32), encoded by MetaCyc_GI6E_204_MONOMER or MetaCyc_GI6E_219_MONOMER or MetaCyc_GI6E_220_MONOMER.
- a quinone + (S)-malate <-> a quinol + oxaloacetate in the intracellular. MNXR37177_i (EC 1.1.5.4), encoded by MetaCyc_GI6E_1766_MONOMER or MetaCyc_GI6E_3153_MONOMER.
- H2O + oxaloacetate + propanoyl-CoA <-> H(+) + CoA + (2S,3S)-2-methylcitrate(3-) in the intracellular. MNXR61478_i (EC 2.3.3.5), encoded by MetaCyc_GI6E_1844_MONOMER or MetaCyc_GI6E_2060_MONOMER.
- (Z)-but-2-ene-1,2,3-tricarboxylate + H2O <-> (2S,3S)-2-methylcitrate(3-) in the intracellular. MNXR33677_i (EC 4.2.1.79), encoded by MetaCyc_GI6E_1845_MONOMER.
- H2O + trans-2-methylaconitate <-> (2S,3S)-2-methylcitrate(3-) in the intracellular. MNXR34061_i (EC 4.2.1.117), encoded by MetaCyc_GI6E_1845_MONOMER.
- pyruvate + 3'-phospho-L-histidine <-> a [protein]-L-histidine + phosphoenolpyruvate in the intracellular. MNXR61613_i (EC 2.7.3.9), encoded by MetaCyc_GI6E_988_MONOMER or MetaCyc_GI6E_2447_MONOMER.
- H(+) + a protein N-phospho-L-histidine + ADP <-> ATP + a [protein]-L-histidine in the intracellular. MNXR19579_i (EC 2.7.13.3), encoded by MetaCyc_GI6E_1631_MONOMER or MetaCyc_GI6E_2578_MONOMER.
- H2O + N-acetyl-alpha-D-mannosamine + phosphoenolpyruvate <-> phosphate + N-acetylneuraminate in the intracellular. MNXR62044_i (EC 2.5.1.56), encoded by MetaCyc_GI6E_2782_MONOMER.
- H(+) + diphosphate(3-) + CMP-N-acetyl-beta-neuraminate <-> CTP(3-) + N-acetylneuraminate in the intracellular. MNXR63849_i (EC 2.7.7.43), encoded by MetaCyc_GI6E_2785_MONOMER.
- ATP + a tRNA precursor + 2 CTP(3-) <-> 3 diphosphate(3-) + a tRNA containing a 3' CCA end in the intracellular. MNXR24844_i (EC 2.7.7.72), encoded by MetaCyc_GI6E_3243_MONOMER.
- diphosphate(3-) + AMP + acyl-CoA <-> CoA + ATP + oleate in the intracellular. MNXR22988_i (EC 6.2.1.3), encoded by MetaCyc_GI6E_740_MONOMER.
- H2O + an all-trans-retinyl ester <-> oleate + all-trans-retinol in the intracellular. MNXR22237_i (EC 3.1.1.1), encoded by MetaCyc_GI6E_263_MONOMER or MetaCyc_GI6E_1218_MONOMER.
- diphosphate(3-) + AMP + oleoyl-CoA(4-) <-> CoA + ATP + oleate in the intracellular. MNXR2010_i (EC 6.2.1.3), encoded by MetaCyc_GI6E_740_MONOMER.
- H(+) + a 1,2-diacylglycerol-3-phosphate + CTP(3-) <-> diphosphate(3-) + a CDP-2,3,4-saturated-diacylglycerol in the intracellular. MNXR63932_i (EC 2.7.7.41), encoded by MetaCyc_GI6E_2692_MONOMER.
- 2'-deoxyribonucleoside triphosphate + DNA <-> diphosphate(3-) + DNA in the intracellular. Deoxynucleoside triphosphate:DNA deoxynucleotidyltransferase (EC 2.7.7.31, 2.7.7.49, 2.7.7.7), encoded by MetaCyc_GI6E_394_MONOMER or MetaCyc_GI6E_517_MONOMER or MetaCyc_GI6E_927_MONOMER or MetaCyc_GI6E_1202_MONOMER or MetaCyc_GI6E_1261_MONOMER or MetaCyc_GI6E_1291_MONOMER or MetaCyc_GI6E_1423_MONOMER or MetaCyc_GI6E_1448_MONOMER or MetaCyc_GI6E_1760_MONOMER or MetaCyc_GI6E_2054_MONOMER or MetaCyc_GI6E_2390_MONOMER or MetaCyc_GI6E_2682_MONOMER or MetaCyc_GI6E_1946_MONOMER. KEGG R00379.
- H2O + a RNA-DNA hybrid <-> DNA + a nucleoside monophosphate in the intracellular. MNXR61655_i (EC 3.1.26.4), encoded by MetaCyc_GI6E_1422_MONOMER or MetaCyc_GI6E_2683_MONOMER.
- a nucleoside monophosphate <-> RNase II degradation substrate mRNA in the intracellular. MNXR36848_i (EC 3.1.13.1), encoded by MetaCyc_GI6E_345_MONOMER or MetaCyc_GI6E_857_MONOMER or MetaCyc_GI6E_2262_MONOMER.
- a tRNA precursor with a 5' extension and a long 3' trailer <-> a tRNA precursor with a 5' extension and a short 3' extension + a nucleoside monophosphate in the intracellular. MNXR37998_i (EC 3.1.13.1), encoded by MetaCyc_GI6E_345_MONOMER or MetaCyc_GI6E_857_MONOMER or MetaCyc_GI6E_2262_MONOMER.
- ribonucleoside diphosphate + a tRNA precursor with a 5' extension <-> a tRNA precursor with a 5' extension and a short 3' extension + phosphate in the intracellular. MNXR37999_i (EC 2.7.7.56), encoded by MetaCyc_GI6E_646_MONOMER or MetaCyc_GI6E_3243_MONOMER.
- a polycistronic tRNA precursor <-> a tRNA precursor with a 5' extension and a short 3' extension + a polycistronic tRNA precursor in the intracellular. MNXR24313_i (EC 3.1.26.12), encoded by MetaCyc_GI6E_857_MONOMER or MetaCyc_GI6E_2039_MONOMER or MetaCyc_GI6E_2262_MONOMER.
- a tRNA precursor with a 5' extension and a short 3' extension <-> a single-stranded RNA + a tRNA precursor with a short 3' extension in the intracellular. MNXR19665_i (EC 3.1.26.5), encoded by MetaCyc_GI6E_404_MONOMER or MetaCyc_GI6E_857_MONOMER or MetaCyc_GI6E_2262_MONOMER.
- RNase E degradation substrate mRNA <-> a single-stranded RNA in the intracellular. MNXR19661_i (EC 3.1.26.12), encoded by MetaCyc_GI6E_857_MONOMER or MetaCyc_GI6E_2039_MONOMER or MetaCyc_GI6E_2262_MONOMER.
- RNase E mRNA processing substrate <-> RNase E processing product mRNA + a single-stranded RNA in the intracellular. MNXR24321_i (EC 3.1.26.12), encoded by MetaCyc_GI6E_857_MONOMER or MetaCyc_GI6E_2039_MONOMER or MetaCyc_GI6E_2262_MONOMER.
- 5S rRNA + 2 a single-stranded RNA <-> 9S rRNA in the intracellular. MNXR24322_i (EC 3.1.26.12), encoded by MetaCyc_GI6E_857_MONOMER or MetaCyc_GI6E_2039_MONOMER or MetaCyc_GI6E_2262_MONOMER.
- RNase III mRNA processing substrate <-> RNase III processing product mRNA + 2 a single-stranded RNA in the intracellular. MNXR19663_i (EC 3.1.26.3), encoded by MetaCyc_GI6E_857_MONOMER or MetaCyc_GI6E_968_MONOMER or MetaCyc_GI6E_2262_MONOMER.
- a tRNA precursor with a 5' extension <-> a single-stranded RNA + an uncharged tRNA in the intracellular. MNXR24308_i (EC 3.1.26.5), encoded by MetaCyc_GI6E_404_MONOMER or MetaCyc_GI6E_857_MONOMER or MetaCyc_GI6E_2262_MONOMER.
- RNase G degradation substrate mRNA <-> 2 a single-stranded RNA in the intracellular. MNXR24323_i (EC 3.1.26.12), encoded by MetaCyc_GI6E_857_MONOMER or MetaCyc_GI6E_2039_MONOMER or MetaCyc_GI6E_2262_MONOMER.
- ribonucleoside diphosphate + an uncharged tRNA <-> a tRNA precursor with a short 3' extension + phosphate in the intracellular. MNXR38000_i (EC 2.7.7.56), encoded by MetaCyc_GI6E_646_MONOMER or MetaCyc_GI6E_3243_MONOMER.
- a tRNA precursor with a short 3' extension <-> an uncharged tRNA + a nucleoside monophosphate in the intracellular. MNXR38002_i (EC 3.1.13.5), encoded by MetaCyc_GI6E_2084_MONOMER.
- DNA <-> a nucleoside monophosphate in the intracellular. MNXR37948_i (EC 3.1.11.-), encoded by MetaCyc_GI6E_1261_MONOMER.
- a nucleoside monophosphate + polynucleotide <-> a tRNA precursor in the intracellular. MNXR61640_i (EC 3.1.13.5), encoded by MetaCyc_GI6E_2084_MONOMER.
- a tRNA precursor with a 5' extension and a short 3' extension <-> a tRNA precursor with a 5' extension + a nucleoside monophosphate in the intracellular. MNXR38001_i (EC 3.1.13.5), encoded by MetaCyc_GI6E_2084_MONOMER.
- a tRNA precursor with a 5' extension and a long 3' trailer <-> a tRNA precursor with a 5' extension + a nucleoside monophosphate in the intracellular. MNXR37944_i (EC 3.1.13.1), encoded by MetaCyc_GI6E_345_MONOMER.
- H2O + a nucleoside monophosphate <-> ribonucleoside + phosphate in the intracellular. 5'-ribonucleotide phosphohydrolase (EC 3.1.3.31, 3.1.3.5), encoded by MetaCyc_GI6E_1983_MONOMER or MetaCyc_GI6E_2558_MONOMER. KEGG R07297.
- H2O + oligonucleotide <-> a nucleoside monophosphate in the intracellular. MNXR61639_i (EC 3.1.13.3), encoded by MetaCyc_GI6E_1123_MONOMER.
- a nucleoside monophosphate <-> mutated tRNA in the intracellular. MNXR38004_i (EC 3.1.13.1), encoded by MetaCyc_GI6E_345_MONOMER.
- H2O + single-stranded DNA <-> a single-stranded oligodeoxyribonucleotide + a nucleoside monophosphate in the intracellular. MNXR61637_i (EC 3.1.11.6), encoded by MetaCyc_GI6E_1238_MONOMER or MetaCyc_GI6E_1942_MONOMER.
- RNase R degradation substrate RNA: + H2O <-> a nucleoside monophosphate + a diribonucleotide: in the intracellular. RXN0-7023, encoded by MetaCyc_GI6E_1009_MONOMER.
- DNA <-> DNA + a nucleoside monophosphate in the intracellular. MNXR36846_i (EC 3.1.11.2), encoded by MetaCyc_GI6E_2841_MONOMER.
- H2O + DNA <-> DNA + a nucleoside monophosphate in the intracellular. MNXR61634_i (EC 3.1.11.1), encoded by MetaCyc_GI6E_2384_MONOMER.
- DNA + 2,6-diamino-5-formamido-4-hydroxypyrimidine <-> a DNA containing ring-opened 7-methylguanine + H2O in the intracellular. MNXR36914_i (EC 3.2.2.23), encoded by MetaCyc_GI6E_655_MONOMER.
- H2O + DNA <-> a 5'-phospho terminated DNA + a 3'-hydroxy terminated DNA in the intracellular. MNXR61647_i (EC 3.1.21.7), encoded by MetaCyc_GI6E_157_MONOMER or MetaCyc_GI6E_2055_MONOMER.
- DNA + NAD(+) + (deoxynucleotides)(m) <-> AMP + beta-nicotinamide D-ribonucleotide + (deoxynucleotides)(m) in the intracellular. MNXR61938_i (EC 6.5.1.2), encoded by MetaCyc_GI6E_2539_MONOMER.
- diphosphate(3-) + AMP + deoxyribonucleotide <-> deoxyribonucleotide + ATP + (deoxynucleotides)(m) in the intracellular. MNXR61937_i (EC 6.5.1.1), encoded by MetaCyc_GI6E_2539_MONOMER.
- a polycistronic tRNA precursor <-> a polycistronic tRNA precursor + a tRNA precursor with a 5' extension and a long 3' trailer in the intracellular. MNXR24306_i (EC 3.1.26.12), encoded by MetaCyc_GI6E_857_MONOMER or MetaCyc_GI6E_2039_MONOMER or MetaCyc_GI6E_2262_MONOMER.
- ATP + a glutamine synthase <-> diphosphate(3-) + adenylyl-glutamine synthase in the intracellular. MNXR20434_i (EC 2.7.7.42), encoded by MetaCyc_GI6E_3233_MONOMER.
- 2 H(+) + diphosphate(3-) + AMP + a [tRNAIle2]-2-lysidine34 <-> a [tRNAIle2]-cytidine34 + ATP + L-lysinium(1+) in the intracellular. MNXR63196_i (EC 6.3.4.19), encoded by MetaCyc_GI6E_2679_MONOMER.
- L-lysinium(1+) <-> (R)-β-lysine in the intracellular. MNXR24218_i (EC 5.4.3.-), encoded by MetaCyc_GI6E_1111_MONOMER.
- H(+) + 2 phosphate <-> diphosphate(3-) + H2O in the intracellular. diphosphate phosphohydrolase (EC 3.6.1.1), encoded by MetaCyc_GI6E_782_MONOMER or MetaCyc_GI6E_1191_MONOMER. KEGG R00004.
- Dimethylallyl diphosphate + polynucleotide <-> diphosphate(3-) + a tRNA containing N6-dimethylallyladenosine in the intracellular. MNXR63935_i (EC 2.5.1.75), encoded by MetaCyc_GI6E_1134_MONOMER.
- H(+) + MoO2-molybdopterin cofactor + GTP <-> diphosphate(3-) + Mo(VI)-molybdopterin guanine dinucleotide in the intracellular. MNXR63860_i (EC 2.7.7.77), encoded by MetaCyc_GI6E_2541_MONOMER.
- diphosphate(3-) + AMP + acetoacetyl-CoA <-> CoA + acetoacetate + ATP in the intracellular. MNXR61848_i (EC 6.2.1.16), encoded by MetaCyc_GI6E_3082_MONOMER.
- acetoacetate + butanoyl-CoA <-> butyrate + acetoacetyl-CoA in the intracellular. MNXR61623_i (EC 2.8.3.9), no gene assigned.
- CoA + acetoacetyl-CoA <-> 2 acetyl-CoA(4-) in the intracellular. MNXR61851_i (EC 2.3.1.9), encoded by MetaCyc_GI6E_3147_MONOMER.
- CoA + 2-methylacetoacetyl-CoA(4-) <-> acetyl-CoA(4-) + propanoyl-CoA in the intracellular. MNXR62028_i (EC 2.3.1.9), encoded by MetaCyc_GI6E_3147_MONOMER.
- CoA + β-ketovaleryl-CoA <-> acetyl-CoA(4-) + propanoyl-CoA in the intracellular. MNXR62625_i (EC 2.3.1.9), encoded by MetaCyc_GI6E_3147_MONOMER.
- phosphate + propanoyl-CoA <-> CoA + propanoyl phosphate in the intracellular. MNXR62082_i (EC 2.3.1.-), encoded by MetaCyc_GI6E_2045_MONOMER.
- H(+) + NADH(2-) + propanoyl-CoA <-> CoA + NAD(+) + propanal in the intracellular. MNXR62675_i (EC 1.2.1.-), no gene assigned.
- H2O + glycine + NAD(+) <-> H(+) + NADH(2-) + NH4(+) + glyoxylate in the intracellular. glycine:NAD+ oxidoreductase (deaminating) (EC 1.4.1.1, 1.4.1.10), encoded by MetaCyc_GI6E_1561_MONOMER. KEGG R00365.
- D-threo-isocitrate(3-) <-> succinate(2-) + glyoxylate in the intracellular. MNXR3074_i (EC 4.1.3.1), encoded by MetaCyc_GI6E_1358_MONOMER.
- H(+) + 2-iminoacetate + H2O <-> NH4(+) + glyoxylate in the intracellular. MNXR62931_i (EC 1.4.3.19), no gene assigned.
- H2O + N-ethylglycine zwitterion + dioxygen <-> hydrogen peroxide + glyoxylate + ethylamine in the intracellular. N-ethylglycine:oxygen oxidoreductase (deaminating) (EC 1.4.3.19), encoded by MetaCyc_GI6E_282_MONOMER. KEGG R05863.
- H2O + ammoniodiacetate + flavin mononucleotide + glyoxylate <-> FMNH2 + dioxygen + nitrilotriacetate in the intracellular. nitrilotriacetate,FMNH2:oxygen oxidoreductase (glyoxylate-forming) (EC 1.14.14.10), encoded by MetaCyc_GI6E_80_MONOMER. KEGG R09798.
- 3 H(+) + flavin mononucleotide + 2 cob(I)yrinate a,c-diamide <-> FMNH2 + 2 cob(II)yrinic acid a,c diamide(4-) in the intracellular. MNXR62101_i (EC 1.16.8.1), encoded by MetaCyc_GI6E_1128_MONOMER.
- 2 H2O + 2 ATP + 2 L-glutamine zwitterion + cobyrinate <-> 3 H(+) + 2 ADP + 2 L-glutamate + 2 phosphate + cob(II)yrinic acid a,c diamide(4-) in the intracellular. MNXR63614_i (EC 6.3.5.11), no gene assigned.
- 2 H(+) + diphosphate(3-) + AMP + glutamyl-queuosine at position 34 of a tRNAAsp <-> ATP + L-glutamate + queuosine at position 34 of a tRNAAsp in the intracellular. MNXR63924_i (EC 2.4.1.-), encoded by MetaCyc_GI6E_794_MONOMER.
- H(+) + NADH(2-) + FMNH2 + dioxygen <-> 5,6-dimethylbenzimidazole + D-erythrose 4-phosphate(2-) + unknown + NAD(+) in the intracellular. MNXR23444_i (EC 1.14.99.40), encoded by MetaCyc_GI6E_1128_MONOMER.
- selenophosphate + tRNA containing 5-methylaminomethyl-2-thiouridylate <-> tRNA containing 5-methylaminomethyl-2-selenouridine + unknown in the intracellular. MNXR24134_i, encoded by MetaCyc_GI6E_2022_MONOMER.
- 2 H(+) + NADH(2-) + urate <-> 9H-xanthine + H2O + NAD(+) in the intracellular. MNXR26379_i (EC 1.17.1.4), encoded by MetaCyc_GI6E_3295_MONOMER.
- 2 H2O + L-1-piperideine-6-carboxylate + NAD(+) <-> H(+) + NADH(2-) + L-2-aminoadipate in the intracellular. MNXR23091_i (EC 1.2.1.-), no gene assigned.
- NADH(2-) + 3-ammonio-2-oxopropyl phosphate(1-) + CO(2) <-> 4-(phosphonooxy)-L-threonine + NAD(+) in the intracellular. 4-(phosphonooxy)threonine:NAD oxidoreductase (EC 1.1.1.262), encoded by MetaCyc_GI6E_1148_MONOMER. KEGG R05837.
- 5,6,7,8-tetrahydrobiopterin + NAD(+) <-> H(+) + NADH(2-) + 7,8-dihydrobiopterin in the intracellular. MNXR37719_i (EC 1.5.1.-), no gene assigned.
- 4a-hydroxytetrahydrobiopterin <-> H2O + 7,8-dihydrobiopterin in the intracellular. MNXR37718_i (EC 4.2.1.96), encoded by MetaCyc_GI6E_3003_MONOMER.
- H(+) + NADH(2-) + acetyl-CoA(4-) + acetaldehyde <-> CoA + acetoin + NAD(+) in the intracellular. acetyl-CoA:acetoin O-acetyltransferase (EC 2.3.1.190), no gene assigned. KEGG R09524.
- H(+) + 2 a reduced [2Fe-2S] ferredoxin + NAD(+) <-> NADH(2-) + 2 an oxidized [2Fe-2S] ferredoxin in the intracellular. MNXR20352_i (EC 1.18.1.3), encoded by MetaCyc_GI6E_359_MONOMER.
- H(+) + a reduced 2[4Fe-4s] ferredoxin + NAD(+) <-> NADH(2-) + an oxidized 2[4Fe-4s] ferredoxin in the intracellular. MNXR22092_i (EC 1.18.1.3), encoded by MetaCyc_GI6E_359_MONOMER.
- H(+) + NADH(2-) + 3-[(3aS,4S,5R,7aS)-5-hydroxy-7a-methyl-1-oxo-octahydro-1H-inden-4-yl]-3-oxopropanoyl-CoA <-> NAD(+) + 3-[(3aS,4S,5R,7aS)-5-hydroxy-7a-methyl-1-oxo-octahydro-1H-inden-4-yl]-3-hydroxypropanoyl-CoA in the intracellular. MNXR22345_i (EC 1.1.1.35), no gene assigned.
- H2O + (2E)-3-[(3aS,4S,5R,7aS)-5-hydroxy-7a-methyl-1-oxo-octahydro-1H-inden-4-yl]prop-2-enoyl-CoA <-> 3-[(3aS,4S,5R,7aS)-5-hydroxy-7a-methyl-1-oxo-octahydro-1H-inden-4-yl]-3-hydroxypropanoyl-CoA in the intracellular. MNXR22344_i (EC 4.2.1.-), no gene assigned.
- H(+) + Cu(+) + NAD(+) <-> NADH(2-) + Cu(2+) in the intracellular. MNXR20696_i (EC 1.16.1.-), encoded by MetaCyc_GI6E_1902_MONOMER.
- H(+) + NADH(2-) + 3-dehydrocholate <-> isocholate + NAD(+) in the intracellular. MNXR21503_i, no gene assigned.
- H(+) + NADH(2-) + 3-dehydrocholate <-> cholate + NAD(+) in the intracellular. MNXR21502_i (EC 1.1.1.-), no gene assigned.
- H(+) + 3alpha,7alpha-dihydroxy-12-oxo-5beta-cholanate + NADPH <-> cholate + NADP(+) in the intracellular. 3alpha,7alpha,12alpha-trihydroxy-5beta-cholanate:NADP+ 12-oxidoreductase (EC 1.1.1.176), no gene assigned. KEGG R02793.
- H(+) + NADH(2-) + 3alpha,12alpha-dihydroxy-7-oxo-5beta-cholanate <-> cholate + NAD(+) in the intracellular. 3alpha,7alpha,12alpha-Trihydroxy-5beta-cholanate:NAD+ 7-oxidoreductase (EC 1.1.1.159), encoded by MetaCyc_GI6E_2625_MONOMER. KEGG R02792.
- 2 H(+) + NADH(2-) + sirohydrochlorin <-> H(+) + precorrin-2(7-) + NAD(+) in the intracellular. MNXR61936_i (EC 1.3.1.76), encoded by MetaCyc_GI6E_780_MONOMER or MetaCyc_GI6E_1855_MONOMER.
- H(+) + precorrin-3A(7-) + S-adenosyl-L-homocysteine <-> S-adenosyl-L-methionine + precorrin-2(7-) in the intracellular. MNXR4115_i (EC 2.1.1.130), no gene assigned.
- 4 H(+) + cobalt-precorrin-2 <-> precorrin-2(7-) + Co(2+) in the intracellular. MNXR63613_i (EC 4.99.1.3), no gene assigned.
- H(+) + N2-methylguanine2445 in 23S rRNA + S-adenosyl-L-homocysteine <-> guanine2445 in 23S rRNA + S-adenosyl-L-methionine in the intracellular. MNXR57388_i (EC 2.1.1.173), encoded by MetaCyc_GI6E_2152_MONOMER.
- H(+) + S-adenosyl-L-homocysteine + a phospholipid cyclopropane fatty acid <-> a phospholipid olefinic fatty acid + S-adenosyl-L-methionine in the intracellular. S-Adenosyl-L-methionine:unsaturated-phospholipid methyltransferase (cyclizing) (EC 2.1.1.79), encoded by MetaCyc_GI6E_2562_MONOMER. KEGG R03411.
- N6-dimethyladenine1518/N6-dimethyladenine1519in 16S rRNA + 4 S-adenosyl-L-homocysteine <-> adenine1518/adenine1519 in 16S rRNA + 4 S-adenosyl-L-methionine in the intracellular. MNXR21608_i (EC 2.1.1.182), encoded by MetaCyc_GI6E_1147_MONOMER.
- H(+) + S-adenosyl-L-homocysteine + a protein L-β-isoaspartate α-methyl ester <-> S-adenosyl-L-methionine + a [protein]-L-β-isoaspartate in the intracellular. MNXR19361_i (EC 2.1.1.77), encoded by MetaCyc_GI6E_3128_MONOMER.
- H(+) + DNA-6-Methyl-Amino-Purines + S-adenosyl-L-homocysteine <-> DNA-Adenines + S-adenosyl-L-methionine in the intracellular. R02961 (EC 2.1.1.72), encoded by MetaCyc_GI6E_3088_MONOMER. KEGG R02961.
- H(+) + S-adenosyl-L-homocysteine + N1-methylguanine9 in tRNA <-> guanine9 in tRNA + S-adenosyl-L-methionine in the intracellular. MNXR57541_i (EC 2.1.1.221), encoded by MetaCyc_GI6E_983_MONOMER.
- H(+) + S-adenosyl-L-homocysteine + N1-methylguanine37 in tRNA <-> guanine37 in tRNA + S-adenosyl-L-methionine in the intracellular. MNXR57540_i (EC 2.1.1.228), encoded by MetaCyc_GI6E_983_MONOMER.
- H(+) + 5-methyluracil1939 in 23S rRNA + S-adenosyl-L-homocysteine <-> uracil1939 in 23S rRNA + S-adenosyl-L-methionine in the intracellular. MNXR57400_i (EC 2.1.1.190), encoded by MetaCyc_GI6E_973_MONOMER.
- H(+) + menaquinone-7 + S-adenosyl-L-homocysteine <-> demethylmenaquinone-7 + S-adenosyl-L-methionine in the intracellular. MNXR23690_i (EC 2.1.1.163), encoded by MetaCyc_GI6E_163_MONOMER.
- H(+) + S-adenosyl-L-homocysteine + menaquinol-6 <-> S-adenosyl-L-methionine + demethylmenaquinol-6 in the intracellular. MNXR23710_i (EC 2.1.1.163), encoded by MetaCyc_GI6E_163_MONOMER.